EMBL GEMs Arhodomonas aquaeolei DSM 8974: genome-scale metabolic model of Arhodomonas aquaeolei DSM 8974
Built automatically with CarveMe from the RefSeq genome (Machado et al. 2018, PMID 30192979).

The model has 1677 reactions, 1198 metabolites and 897 genes. Metabolites by compartment: cytosol 872, periplasm 191, extracellular space 135.
The model file names no subsystems; reactions are grouped by the subsystem or pathway that their identifiers have in BiGG, VMH, KEGG or MetaCyc, so a group may be only a fragment of its pathway.

Subsystems (reactions, genes):
- Glycerophospholipid metabolism: 145, 20
- Exchange and demand reactions: 138, 0
- Cofactor and Prosthetic Group Biosynthesis: 135, 121
- Transport, Inner Membrane: 121, 84
- Cell Envelope Biosynthesis: 105, 43
- Nucleotide Salvage Pathway: 83, 58
- Alternate Carbon Metabolism: 69, 67
- Transport, Outer Membrane Porin: 68, 3
- Transport: 58, 57
- Membrane Lipid Metabolism: 56, 38
- Lipopolysaccharide Biosynthesis / Recycling: 48, 23
- Arginine and proline metabolism: 39, 38
- Inorganic Ion Transport and Metabolism: 30, 26
- PHAs Metabolism: 24, 2
- Transport, Outer Membrane: 24, 7
- Murein Recycling: 24, 17
- Valine, leucine, and isoleucine metabolism: 21, 19
- Transport, extracellular: 21, 19
- Purine and Pyrimidine Biosynthesis: 20, 21
- Reactions with no subsystem: 20, 13
- Tyrosine, Tryptophan, and Phenylalanine Metabolism: 20, 25
- Methionine Metabolism: 18, 13
- Aromatic Compounds Degradation, Toluene Pathway: 17, 9
- Oxidative Phosphorylation: 17, 37
- Lysine metabolism: 16, 8
- Glycolysis / Gluconeogenesis: 15, 20
- Cysteine Metabolism: 13, 17
- Citric Acid Cycle: 12, 16
- Murein Biosynthesis: 12, 8
- Pyruvate metabolism: 11, 13
- Histidine metabolism: 11, 13
- Threonine and Lysine Metabolism: 11, 12
- Pentose phosphate pathway: 11, 10
- Folate Metabolism: 10, 10
- Glycine and Serine Metabolism: 9, 13
- 4 hydroxyphenylacetate catabolism: 8, 8
- Aromatic Compounds Degradation, B Ketoadipate pathway: 8, 7
- Alanine and Aspartate Metabolism: 8, 14
- Carbohydrates and related molecules: 8, 5
- Amino acids and related molecules: 8, 4
- Vitamins and Cofactor Biosynthesis: 7, 4
- Tyrosine metabolism: 6, 8
- Lipids: 6, 4
- Nitrogen metabolism: 6, 6
- Anaplerotic Reactions: 6, 6
- Fatty acid activation: 5, 4
- Central Metabolism: 5, 7
- Glutamate metabolism: 5, 6
- NAD Metabolism: 5, 4
- Aromatic Compound degradation: 4, 4
- Butanoate metabolism: 4, 4
- TCA cycle: 4, 6
- Methylglyoxal Metabolism: 4, 7
- Other Amino Acid Metabolism: 4, 6
- Glycine, serine and threonine metabolism: 4, 4
- Energy Metabolism: 4, 3
- Valine, leucine and isoleucine degradation: 4, 4
- Phosphate and sulfur: 4, 3
- Glycolysis: 3, 4
- Fatty Acid Degradation: 3, 7
- Amino Acid Metabolism: 3, 2
- Sulfur metabolism: 3, 1
- Nucleotide Metabolism: 3, 2
- Folate biosynthesis: 3, 3
- Pyrimidine catabolism: 3, 1
- Glyoxylate and dicarboxylate metabolism: 3, 8
- Glycine, serine, alanine, and threonine metabolism: 3, 2
- Aromatic Acid Breakdown: 2, 3
- Propanoate metabolism: 2, 4
- Nucleotides and nucleic acids: 2, 2
- Purine synthesis: 2, 1
- Glycerolipid metabolism: 2, 3
- Alternate Carbon and Nitrogen source, Amines and Polyamines Metabolism: 2, 3
- Transport, ABC system: 2, 11
- Purine metabolism: 2, 0
- Pyrimidine metabolism: 2, 2
- Riboflavin metabolism: 2, 3
- Channel-type facilitator: 2, 6
- Biomass and maintenance functions: 2, 3
- Gluconeogenesis: 2, 2
- Respiration: 2, 2
- Benzoate degradation: 1, 2
- Urea cycle and metabolism of amino groups: 1, 1
- Transport of unknown mechanism: 1, 0
- Coenzymes and prosthetic groups: 1, 1
- Purine metabolism (De novo): 1, 2
- Stickland Reaction: 1, 1
- Redox Metabolism: 1, 3
- Secondary transporters: 1, 0
- Phenylacetyl-CoA pathway: 1, 3
- Fructose and mannose metabolism: 1, 0
- Methane metabolism: 1, 4
- Membrane bioenergetics: 1, 0
- Photosynthesis: 1, 0
- Respiratory chain: 1, 0
- One carbon pool by folate: 1, 1
- Membrane Metabolism: 1, 0
- Putative Transporters: 1, 1
- Glyoxylate Metabolism: 1, 1
- Terpenoid backbone biosynthesis: 1, 1
- Anaplerotic Pathway: 1, 0
- Starch and sucrose metabolism: 1, 0
- Polyprenyl Metabolism: 1, 1
- Inositol phosphate metabolism: 1, 1
- 1 2 Propanediol Catabolism: 1, 1
- Inositol Metabolism: 1, 1
- Nicotinate and nicotinamide metabolism: 1, 1
- Other: 1, 0
- Nitrite metabolism: 1, 1
- Glutathione metabolism: 1, 1
- Phenylalanine metabolism: 1, 5
- Calvin cycle/Pentose phosphate pathway: 1, 1
- Vitamin B6 metabolism: 1, 2
- Pyridoxine Metabolism: 1, 1
- Nucleotides: 1, 1
- PEP-dependent transporter: 1, 0
- Oxidoreduction of electron transfer metabolites: 1, 1
- SUCC transport: 1, 1
- FUM transport: 1, 0
- Cofactor and Prosthetic Group Metabolism: 1, 3
- ATP-driven transport: 1, 5
- Tryptophan metabolism: 1, 4
- Aminosugar metabolism: 1, 1
- UREA CYCLE: 1, 7

Biomass reaction Biomass reaction: 0.000215957 10-Formyltetrahydrofolate + 0.497466 L-Alanine + 0.000215957 S-Adenosyl-L-methionine + 0.286451 L-Arginine + 0.233442 L-Asparagine + 0.233442 L-Aspartate + 52.4155 ATP + 0.00504062 Calcium + 0.00504062 Chloride + 0.000557809 Coenzyme A + 9.68419e-05 Co2+ + 0.129292 CTP + 0.000686609 Cu2+ + 0.0886878 L-Cysteine + 0.0253397 DATP + 0.0261638 DCTP + 0.0261638 DGTP + 0.0253397 DTTP + 0.000215957 Flavin adenine dinucleotide oxidized + 0.00650293 Fe2+ + 0.00756142 Fe3+ + 0.254849 L-Glutamine + 0.254849 L-Glutamate + 0.59329 Glycine + 0.208303 GTP + 47.0666 H2O + 0.0917461 L-Histidine + 0.281354 L-Isoleucine + 0.189029 Potassium + 0.436303 L-Leucine + 0.332324 L-Lysine + 0.148832 L-Methionine + 0.00840103 Magnesium + 0.000215957 5,10-Methylenetetrahydrofolate + 0.000669178 Mn2+ + 9.68419e-05 Menaquinol 8 + 0.00177318 Nicotinamide adenine dinucleotide + 0.000432883 Nicotinamide adenine dinucleotide phosphate + 0.179414 L-Phenylalanine + 0.214074 L-Proline + 0.000215957 Pyridoxal 5'-phosphate + 0.000215957 Riboflavin + 0.208977 L-Serine + 0.004201 Sulfate + 0.000215957 5,6,7,8-Tetrahydrofolate + 0.000215957 Thiamine diphosphate + 0.245675 L-Threonine + 0.0550478 L-Tryptophan + 0.133541 L-Tyrosine + 0.0968419 Undecaprenyl-diphospho-N-acetylmuramoyl-(N-acetylglucosamine)-L-ala-D-glu-meso-2,6-diaminopimeloyl-D-ala-D-ala + 0.139553 UTP + 0.409798 L-Valine + 0.000330231 Zinc => 52.2462 ADP + 52.2462 H+ + 52.242 Phosphate + 0.749462 Diphosphate